UMP biosynthesis via salvage pathway in Glossina brevipalpis

Class: Pyrimidine metabolism. Proteins placed by automatic annotation (unreviewed entries).

Sub-pathway: UMP from uridine
Step 1 of 1: uridine/cytidine kinase (EC 2.7.1.48). Genes: GBRI019577 (A0A1A9WH69), GBRI026184 (A0A1A9WNJ7)
  cytidine + ATP = CMP + ADP + H(+) [RHEA:24674]
  uridine + ATP = UMP + ADP + H(+) [RHEA:16825]
